Clusters of the STRING functional association network
Organism: Streptomyces sclerotialus
Each line gives the genes, then the name.

GCA_000720555_00412; GCA_000720555_00701; GCA_000720555_01387; GCA_000720555_01390; GCA_000720555_02565; GCA_000720555_02566; GCA_000720555_02718; GCA_000720555_02719; GCA_000720555_02730; GCA_000720555_02731; GCA_000720555_03298; GCA_000720555_03332; GCA_000720555_03333; GCA_000720555_04154; GCA_000720555_04200; GCA_000720555_04555; GCA_000720555_04556; GCA_000720555_04557; GCA_000720555_04558; GCA_000720555_04627; GCA_000720555_04628; GCA_000720555_06020; GCA_000720555_06124 -> Mixed, incl. Major Facilitator Superfamily, and Peptidyl-threonine dephosphorylation
GCA_000720555_00701; GCA_000720555_01387; GCA_000720555_01390; GCA_000720555_02565; GCA_000720555_02566; GCA_000720555_02730; GCA_000720555_02731; GCA_000720555_03332; GCA_000720555_03333; GCA_000720555_04154; GCA_000720555_06020; GCA_000720555_06124 -> Suppression of phagosomal maturation, and CGNR zinc finger
GCA_000720555_00701; GCA_000720555_03332; GCA_000720555_03333; GCA_000720555_04154; GCA_000720555_06020; GCA_000720555_06124 -> Suppression of phagosomal maturation
GCA_000720555_02718; GCA_000720555_02719; GCA_000720555_03298; GCA_000720555_04200; GCA_000720555_04555; GCA_000720555_04556; GCA_000720555_04557; GCA_000720555_04558 -> Mixed, incl. Peptidyl-threonine dephosphorylation, and Response to oxygen-containing compound
GCA_000720555_01020; GCA_000720555_01021; GCA_000720555_01022; GCA_000720555_01023; GCA_000720555_03256; GCA_000720555_03257; GCA_000720555_03258; GCA_000720555_03259 -> Mixed, incl. cob(I)yrinic acid a,c-diamide adenosyltransferase activity, and Uncharacterised MFS-type transporter YbfB
GCA_000720555_00708; GCA_000720555_00709; GCA_000720555_00710; GCA_000720555_00711; GCA_000720555_01479; GCA_000720555_01668; GCA_000720555_02070; GCA_000720555_02335; GCA_000720555_02336; GCA_000720555_02337; GCA_000720555_02338; GCA_000720555_02339; GCA_000720555_02340; GCA_000720555_04365; GCA_000720555_04366; GCA_000720555_04851; GCA_000720555_04852; GCA_000720555_05846; GCA_000720555_06240; GCA_000720555_06241; GCA_000720555_06244; GCA_000720555_06245; GCA_000720555_06401; GCA_000720555_06481; GCA_000720555_06482; GCA_000720555_06483; GCA_000720555_06484; GCA_000720555_06738 -> Mixed, incl. Aldo/keto reductase family, and Sulfite exporter TauE/SafE
GCA_000720555_00708; GCA_000720555_00709; GCA_000720555_00710; GCA_000720555_00711; GCA_000720555_01479; GCA_000720555_01668; GCA_000720555_02070; GCA_000720555_04365; GCA_000720555_04366; GCA_000720555_04851; GCA_000720555_04852; GCA_000720555_05846; GCA_000720555_06401; GCA_000720555_06481; GCA_000720555_06482; GCA_000720555_06483; GCA_000720555_06484; GCA_000720555_06738 -> Aldo/keto reductase family, and Sulfite exporter TauE/SafE
GCA_000720555_00708; GCA_000720555_00709; GCA_000720555_00710; GCA_000720555_00711; GCA_000720555_01479; GCA_000720555_01668; GCA_000720555_02070; GCA_000720555_04851; GCA_000720555_04852; GCA_000720555_06401; GCA_000720555_06738 -> Aldo/keto reductase family, and Bacterial regulatory proteins, tetR family
GCA_000720555_01479; GCA_000720555_01668; GCA_000720555_04851; GCA_000720555_04852; GCA_000720555_06401; GCA_000720555_06738 -> Aldo/keto reductase family
GCA_000720555_02827; GCA_000720555_03022; GCA_000720555_03023; GCA_000720555_03024; GCA_000720555_03025; GCA_000720555_03837; GCA_000720555_06332; GCA_000720555_06402; GCA_000720555_06564; GCA_000720555_06573; GCA_000720555_06574; GCA_000720555_06575; GCA_000720555_06576; GCA_000720555_06577; GCA_000720555_06578; GCA_000720555_06853; GCA_000720555_06854; GCA_000720555_06855; GCA_000720555_06856; GCA_000720555_06857; GCA_000720555_06858; GCA_000720555_06859; GCA_000720555_06872; GCA_000720555_06873; GCA_000720555_06874; GCA_000720555_06875; GCA_000720555_06876; GCA_000720555_06877; GCA_000720555_06878; GCA_000720555_06881; GCA_000720555_06883 -> Mostly uncharacterized, incl. Chromosome segregation, and S4 RNA-binding domain
GCA_000720555_00708; GCA_000720555_00709; GCA_000720555_00710; GCA_000720555_00711; GCA_000720555_02070 -> Mixed, incl. Ion channel, and Vitamin B6 metabolism
GCA_000720555_06332; GCA_000720555_06564; GCA_000720555_06853; GCA_000720555_06854; GCA_000720555_06855; GCA_000720555_06856; GCA_000720555_06857; GCA_000720555_06858; GCA_000720555_06859; GCA_000720555_06872; GCA_000720555_06873; GCA_000720555_06874; GCA_000720555_06875; GCA_000720555_06876; GCA_000720555_06877; GCA_000720555_06878; GCA_000720555_06881; GCA_000720555_06883 -> Mixed, incl. Chromosome partition, and AAA domain
GCA_000720555_06332; GCA_000720555_06564; GCA_000720555_06872; GCA_000720555_06873; GCA_000720555_06874; GCA_000720555_06875; GCA_000720555_06876; GCA_000720555_06877; GCA_000720555_06878; GCA_000720555_06881; GCA_000720555_06883 -> Mixed, incl. Chromosome partition, and ParB/Sulfiredoxin domain
GCA_000720555_02335; GCA_000720555_02336; GCA_000720555_02337; GCA_000720555_02338; GCA_000720555_02339; GCA_000720555_02340 -> Mixed, incl. L-ascorbic acid biosynthetic process, and Regulation of secretion
GCA_000720555_06564; GCA_000720555_06874; GCA_000720555_06875; GCA_000720555_06876; GCA_000720555_06881; GCA_000720555_06883 -> Mixed, incl. Chromosome partition, and Sister chromatid cohesion
GCA_000720555_00159; GCA_000720555_00162; GCA_000720555_00653; GCA_000720555_01061; GCA_000720555_01228; GCA_000720555_01571; GCA_000720555_01572; GCA_000720555_01573; GCA_000720555_01574; GCA_000720555_01576; GCA_000720555_01577; GCA_000720555_02254; GCA_000720555_02371; GCA_000720555_02372; GCA_000720555_02373; GCA_000720555_02374; GCA_000720555_02375; GCA_000720555_02376; GCA_000720555_02377; GCA_000720555_02378; GCA_000720555_02379; GCA_000720555_02406; GCA_000720555_02407; GCA_000720555_02408; GCA_000720555_02416; GCA_000720555_02705; GCA_000720555_02939; GCA_000720555_03098; GCA_000720555_03185; GCA_000720555_03186; GCA_000720555_03253; GCA_000720555_03857; GCA_000720555_04184; GCA_000720555_04869; GCA_000720555_05253; GCA_000720555_05338; GCA_000720555_05342; GCA_000720555_05343; GCA_000720555_05344; GCA_000720555_05345; GCA_000720555_05346; GCA_000720555_05672; GCA_000720555_05953; GCA_000720555_05954; GCA_000720555_05959; GCA_000720555_06104; GCA_000720555_06243; GCA_000720555_06364; GCA_000720555_06498 -> Mixed, incl. Carboxypeptidase, and Beta-lactamase
GCA_000720555_00159; GCA_000720555_00162; GCA_000720555_00653; GCA_000720555_01061; GCA_000720555_01228; GCA_000720555_01577; GCA_000720555_02254; GCA_000720555_02371; GCA_000720555_02372; GCA_000720555_02373; GCA_000720555_02374; GCA_000720555_02375; GCA_000720555_02376; GCA_000720555_02377; GCA_000720555_02378; GCA_000720555_02379; GCA_000720555_02406; GCA_000720555_02407; GCA_000720555_02408; GCA_000720555_02416; GCA_000720555_02705; GCA_000720555_02939; GCA_000720555_03098; GCA_000720555_03185; GCA_000720555_03186; GCA_000720555_03253; GCA_000720555_03857; GCA_000720555_04184; GCA_000720555_04869; GCA_000720555_05253; GCA_000720555_05338; GCA_000720555_05342; GCA_000720555_05343; GCA_000720555_05344; GCA_000720555_05345; GCA_000720555_05346; GCA_000720555_05672; GCA_000720555_05953; GCA_000720555_05954; GCA_000720555_05959; GCA_000720555_06104; GCA_000720555_06243; GCA_000720555_06364; GCA_000720555_06498 -> Mixed, incl. Carboxypeptidase, and Beta-lactamase
GCA_000720555_00159; GCA_000720555_00162; GCA_000720555_00653; GCA_000720555_01061; GCA_000720555_01228; GCA_000720555_01577; GCA_000720555_02254; GCA_000720555_02705; GCA_000720555_02939; GCA_000720555_03098; GCA_000720555_03185; GCA_000720555_03186; GCA_000720555_03253; GCA_000720555_03857; GCA_000720555_04184; GCA_000720555_04869; GCA_000720555_05253; GCA_000720555_05338; GCA_000720555_05342; GCA_000720555_05343; GCA_000720555_05344; GCA_000720555_05345; GCA_000720555_05346; GCA_000720555_05672; GCA_000720555_05953; GCA_000720555_05954; GCA_000720555_05959; GCA_000720555_06104; GCA_000720555_06243; GCA_000720555_06364; GCA_000720555_06498 -> Mixed, incl. Carboxypeptidase, and Beta-lactamase
GCA_000720555_00159; GCA_000720555_00162; GCA_000720555_00653; GCA_000720555_01061; GCA_000720555_01228; GCA_000720555_01577; GCA_000720555_02254; GCA_000720555_02939; GCA_000720555_03098; GCA_000720555_03185; GCA_000720555_03253; GCA_000720555_03857; GCA_000720555_04184; GCA_000720555_04869; GCA_000720555_05253; GCA_000720555_05672; GCA_000720555_05953; GCA_000720555_05954; GCA_000720555_05959; GCA_000720555_06104; GCA_000720555_06243; GCA_000720555_06364; GCA_000720555_06498 -> Mixed, incl. Carboxypeptidase, and Beta-lactamase
GCA_000720555_00653; GCA_000720555_01061; GCA_000720555_01228; GCA_000720555_01577; GCA_000720555_02254; GCA_000720555_03098; GCA_000720555_03185; GCA_000720555_03253; GCA_000720555_03857; GCA_000720555_04184; GCA_000720555_04869; GCA_000720555_05253; GCA_000720555_05672; GCA_000720555_06243; GCA_000720555_06364 -> Serine-type exopeptidase activity, and Beta-lactamase
GCA_000720555_01061; GCA_000720555_01228; GCA_000720555_01577; GCA_000720555_02254; GCA_000720555_03857; GCA_000720555_05672 -> Serine-type exopeptidase activity
GCA_000720555_00653; GCA_000720555_03185; GCA_000720555_04184; GCA_000720555_05253; GCA_000720555_06243 -> Glycosyl hydrolase family 3 N terminal domain, and LD-carboxypeptidase N-terminal domain
GCA_000720555_00159; GCA_000720555_00162; GCA_000720555_02939; GCA_000720555_06104; GCA_000720555_06498 -> Beta-lactamase enzyme family, and Transglycosylase SLT domain
GCA_000720555_05342; GCA_000720555_05343; GCA_000720555_05344; GCA_000720555_05345; GCA_000720555_05346 -> Mixed, incl. Spore wall
GCA_000720555_02371; GCA_000720555_02372; GCA_000720555_02373; GCA_000720555_02374; GCA_000720555_02375; GCA_000720555_02376; GCA_000720555_02377; GCA_000720555_02378; GCA_000720555_02379; GCA_000720555_02406; GCA_000720555_02407; GCA_000720555_02408; GCA_000720555_02416 -> Mixed, incl. Prolyl oligopeptidase family, and LD-carboxypeptidase N-terminal domain
GCA_000720555_02375; GCA_000720555_02376; GCA_000720555_02377; GCA_000720555_02378; GCA_000720555_02379 -> Prolyl oligopeptidase family, and LD-carboxypeptidase N-terminal domain
GCA_000720555_01010; GCA_000720555_01031; GCA_000720555_01033; GCA_000720555_01034; GCA_000720555_02428; GCA_000720555_02429; GCA_000720555_02430; GCA_000720555_02529; GCA_000720555_02531; GCA_000720555_02532; GCA_000720555_02533; GCA_000720555_02691; GCA_000720555_04615; GCA_000720555_04617; GCA_000720555_05165 -> Mixed, incl. Nitrotoluene degradation, and Lipid translocation
GCA_000720555_01010; GCA_000720555_02691; GCA_000720555_04615; GCA_000720555_04617; GCA_000720555_05165 -> Nitrotoluene degradation
GCA_000720555_02428; GCA_000720555_02429; GCA_000720555_02430; GCA_000720555_02529; GCA_000720555_02531; GCA_000720555_02532; GCA_000720555_02533 -> Mixed, incl. Trypsin-like peptidase domain, and Site of DNA damage
GCA_000720555_00636; GCA_000720555_00637; GCA_000720555_00638; GCA_000720555_00639; GCA_000720555_00640 -> Mixed, incl. Riboflavin kinase, and Zinc-binding dehydrogenase
GCA_000720555_00163; GCA_000720555_00165; GCA_000720555_00168; GCA_000720555_00246; GCA_000720555_00502; GCA_000720555_00503; GCA_000720555_00531; GCA_000720555_00532; GCA_000720555_00533; GCA_000720555_00564; GCA_000720555_00565; GCA_000720555_00608; GCA_000720555_00610; GCA_000720555_00612; GCA_000720555_00613; GCA_000720555_00964; GCA_000720555_00965; GCA_000720555_01695; GCA_000720555_01696; GCA_000720555_02026; GCA_000720555_02694; GCA_000720555_02941; GCA_000720555_02942; GCA_000720555_02943; GCA_000720555_02944; GCA_000720555_03423; GCA_000720555_04454; GCA_000720555_04455; GCA_000720555_04456; GCA_000720555_05550; GCA_000720555_05900; GCA_000720555_05901; GCA_000720555_05902; GCA_000720555_05903; GCA_000720555_05904; GCA_000720555_05971; GCA_000720555_05972; GCA_000720555_07180; GCA_000720555_07181; GCA_000720555_07182; GCA_000720555_07183 -> Mostly uncharacterized, incl. Activator, and BetI-type transcriptional repressor, C-terminal
GCA_000720555_00502; GCA_000720555_00503; GCA_000720555_00531; GCA_000720555_00532; GCA_000720555_00533; GCA_000720555_00608; GCA_000720555_00610; GCA_000720555_00612; GCA_000720555_00613; GCA_000720555_00964; GCA_000720555_00965; GCA_000720555_02694; GCA_000720555_04454; GCA_000720555_04455; GCA_000720555_04456; GCA_000720555_05550; GCA_000720555_05971; GCA_000720555_05972; GCA_000720555_07180; GCA_000720555_07181; GCA_000720555_07182; GCA_000720555_07183 -> Mostly uncharacterized, incl. Activator, and BetI-type transcriptional repressor, C-terminal
GCA_000720555_00608; GCA_000720555_00610; GCA_000720555_00612; GCA_000720555_00613; GCA_000720555_02694; GCA_000720555_04454; GCA_000720555_04455; GCA_000720555_04456; GCA_000720555_05550; GCA_000720555_07180; GCA_000720555_07181; GCA_000720555_07182; GCA_000720555_07183 -> Mixed, incl. Activator, and ATP-grasp domain
GCA_000720555_04454; GCA_000720555_04455; GCA_000720555_04456; GCA_000720555_07180; GCA_000720555_07181; GCA_000720555_07182; GCA_000720555_07183 -> Mixed, incl. Activator, and Single cache domain 3
